Tricarboxylic acid cycle in Geotrypetes seraphini

Class: Carbohydrate metabolism. Proteins placed by automatic annotation (unreviewed entries).

Sub-pathway: isocitrate from oxaloacetate
Step 1 of 2: citrate synthase (unknown stereospecificity) (EC 2.3.3.16); citrate (Si)-synthase (EC 2.3.3.1). Genes: CS (A0A6P8QD87)
  oxaloacetate + acetyl-CoA + H2O = citrate + CoA + H(+) [RHEA:16845]
Step 2 of 2: aconitate hydratase (EC 4.2.1.3). Genes: ACO2 (A0A6P8PMT0)
  citrate = D-threo-isocitrate [RHEA:10336]

Sub-pathway: succinate from succinyl-CoA (ligase route)
Step 1 of 1: succinate--CoA ligase (ADP-forming) (EC 6.2.1.5). Genes: SUCLA2 (A0A6P8RHC1)
  succinate + ATP + CoA = succinyl-CoA + ADP + phosphate [RHEA:17661]
Step 1 of 1: succinate--CoA ligase (ADP-forming) (EC 6.2.1.5); succinate--CoA ligase (GDP-forming) (EC 6.2.1.4). Genes: SUCLG1 (A0A6P8RSK1)
  succinate + ATP + CoA = succinyl-CoA + ADP + phosphate [RHEA:17661]
  GTP + succinate + CoA = succinyl-CoA + GDP + phosphate [RHEA:22120]
Step 1 of 1: succinate--CoA ligase (GDP-forming) (EC 6.2.1.4). Genes: SUCLG2 (A0A6P8P146)
  GTP + succinate + CoA = succinyl-CoA + GDP + phosphate [RHEA:22120]

Sub-pathway: fumarate from succinate (eukaryal route)
Step 1 of 1: succinate dehydrogenase (EC 1.3.5.1). Genes: SDHB (A0A6P8RZR0)
  a quinone + succinate = fumarate + a quinol [RHEA:40523]
  (R)-malate + a quinone = enol-oxaloacetate + a quinol [RHEA:79827]
  (S)-malate + a quinone = enol-oxaloacetate + a quinol [RHEA:79831]
Step 1 of 1: succinate dehydrogenase (EC 1.3.5.1). Genes: SDHA (A0A6P8P8X6)
  a quinone + succinate = fumarate + a quinol [RHEA:40523]
  (R)-malate + a quinone = enol-oxaloacetate + a quinol [RHEA:79827]
  (S)-malate + a quinone = enol-oxaloacetate + a quinol [RHEA:79831]
  a ubiquinone + succinate = a ubiquinol + fumarate [RHEA:13713]

Sub-pathway: (S)-malate from fumarate
Step 1 of 1: fumarate hydratase (EC 4.2.1.2). Genes: FH (A0A6P8Q4T5)
  (S)-malate = fumarate + H2O [RHEA:12460]
